One subsystem of EMBL GEMs Desulfonauticus submarinus DSM 15269, a genome-scale metabolic model of Desulfonauticus submarinus DSM 15269: 9 reactions and 8 genes.
The model file names no subsystems; reactions are grouped by the subsystem or pathway that their identifiers have in BiGG, VMH, KEGG or MetaCyc, so a group may be only a fragment of its pathway.

1. Futalosine synthase
   Chorismate + H+ + IMP + Phosphoenolpyruvate -> CO2 + 2 Phosphate + Pyruvate + Futalosine  (cytosol)
   Genes: WP_092062202.1

2. Futalosine hydrolase, EC 3.2.2.26
   H2O + Futalosine -> Hypoxanthine + De-hypoxanthine futalosine  (cytosol)
   Genes: WP_092065392.1

3. Dehypoxanthinylfutalosine cyclase
   2 S-Adenosyl-L-methionine + 2 Flavodoxin reduced + De-hypoxanthine futalosine -> 2 5'-Deoxyadenosine + 2 Flavodoxin semi oxidized + 2 L-Methionine + Cyclic de-hypoxanthine futalosine  (cytosol)
   Genes: WP_092065008.1 or WP_092065967.1

4. 1,4-dihydroxy-6-naphthoate synthase
   Cyclic de-hypoxanthine futalosine -> 1,4-Dihydroxy-2-naphthoate + D-Glyceraldehyde  (cytosol)
   Genes: WP_092065390.1

5. Hydroxymethylpyrimidine kinase (CTP)
   4-Amino-5-hydroxymethyl-2-methylpyrimidine + CTP -> 4-Amino-2-methyl-5-phosphomethylpyrimidine + CDP + H+  (cytosol)
   Genes: WP_092064026.1

6. Hydroxymethylpyrimidine kinase (UTP)
   4-Amino-5-hydroxymethyl-2-methylpyrimidine + UTP -> 4-Amino-2-methyl-5-phosphomethylpyrimidine + H+ + UDP  (cytosol)
   Genes: WP_092064026.1

7. Hydroxymethylpyrimidine kinase (GTP)
   4-Amino-5-hydroxymethyl-2-methylpyrimidine + GTP -> 4-Amino-2-methyl-5-phosphomethylpyrimidine + GDP + H+  (cytosol)
   Genes: WP_092064026.1

8. 2C-methyl-D-erythritol 2,4 cyclodiphosphate dehydratase
   2-C-methyl-D-erythritol 2,4-cyclodiphosphate + H+ + Ferredoxin (reduced form 4:2) -> 1-hydroxy-2-methyl-2-(E)-butenyl 4-diphosphate + H2O + Ferredoxin (oxidized form 4:2)  (cytosol)
   Genes: WP_092062779.1

9. Phosphopantothenate-cysteine ligase, EC 6.3.2.5
   D-4'-Phosphopantothenate + CTP + L-Cysteine -> N-((R)-4-Phosphopantothenoyl)-L-cysteine + CDP + H+ + Phosphate  (cytosol)
   Genes: WP_092065802.1

Genes: WP_092065390.1, WP_092065008.1, WP_092065967.1, WP_092065392.1, WP_092062202.1, WP_092064026.1, WP_092062779.1, WP_092065802.1

Subsystem: Vitamins and Cofactor Biosynthesis